Glycerol degradation via glycerol kinase pathway in Tenacibaculum aiptasiae

Class: Polyol metabolism. Proteins placed by automatic annotation (unreviewed entries).

Sub-pathway: sn-glycerol 3-phosphate from glycerol
Step 1 of 1: glycerol kinase (EC 2.7.1.30). Genes: glpK (F7018_01275, A0A7J5ASC4)
  glycerol + ATP = sn-glycerol 3-phosphate + ADP + H(+) [RHEA:21644]
